A KEGG organism pathway
Organism: Blattabacterium Cpu (Cryptocercus punctulatus) (Prokaryotes > Bacteria > Bacteroidota > Blattabacterium)
The steps and any description are KEGG's general ones. This genome's genes are matched to them by orthology.

## Reactions
  L-Aspartate => 4-Phospho-L-aspartate. ATP + L-Aspartate <=> ADP + 4-Phospho-L-aspartate (R00480, EC 2.7.2.4). Catalysed by bifunctional aspartokinase / homoserine dehydrogenase 1: lysC (BLBCPU_469).
  Pyruvate + L-Aspartate 4-semialdehyde => (2S,4S)-4-Hydroxy-2,3,4,5-tetrahydrodipicolinate. L-Aspartate 4-semialdehyde + Pyruvate <=> (2S,4S)-4-Hydroxy-2,3,4,5-tetrahydrodipicolinate + H2O (R10147, EC 4.3.3.7). Catalysed by 4-hydroxy-tetrahydrodipicolinate synthase: dapA (BLBCPU_200).
  (2S,4S)-4-Hydroxy-2,3,4,5-tetrahydrodipicolinate => 2,3,4,5-Tetrahydrodipicolinate. 2,3,4,5-Tetrahydrodipicolinate + NAD+ + H2O <=> (2S,4S)-4-Hydroxy-2,3,4,5-tetrahydrodipicolinate + NADH + H+ (R04198, EC 1.17.1.8). Catalysed by 4-hydroxy-tetrahydrodipicolinate reductase: dapB (BLBCPU_520).
  (2S,4S)-4-Hydroxy-2,3,4,5-tetrahydrodipicolinate => 2,3,4,5-Tetrahydrodipicolinate. 2,3,4,5-Tetrahydrodipicolinate + NADP+ + H2O <=> (2S,4S)-4-Hydroxy-2,3,4,5-tetrahydrodipicolinate + NADPH + H+ (R04199, EC 1.17.1.8). Catalysed by 4-hydroxy-tetrahydrodipicolinate reductase: dapB.

## Other genes on the map
  asd (BLBCPU_280): aspartate-semialdehyde dehydrogenase [K00133; EC 1.2.1.11]

This pathway is Monobactam biosynthesis - Blattabacterium Cpu (Cryptocercus punctulatus).
KEGG pathway bcp00261
Class: Metabolism > Biosynthesis of other secondary metabolites

Monobactams are beta-lactam antibiotics containing a monocyclic beta-lactam nucleus, which is structurally different from penicillin and cephalosporin core structures with another fused ring. This diagram shows biosynthesis of nocardicin A, a naturally occurring monobactam, via the pentapeptide formed by condensation of L-4-hydroxyphenylglycine (L-pHPG), L-arginine and L-serine. Other naturally occurring monobactams are also shown but the biosynthetic pathway is not yet fully characterized. Sulfazecin and other 3-aminomonobactamic acid derivatives are derived from serine or threonine, and tabtoxinine-beta-lactam is a phytotoxin. Aztreonam, a synthetic monobactam originally isolated as SQ 26,180 from Chromobacterium violaceum, is the first clinically used monobactam.
